Organism: Tsukamurella pulmonis. Proteins placed by automatic annotation (unreviewed entries).

Sub-pathway: L-seryl-tRNA(Sec) from L-serine and tRNA(Sec)
Step 1 of 1: serine--tRNA ligase (EC 6.1.1.11). Genes: serS (SAMN04489765_4551, A0A1H1HSU0)
  tRNA(Ser) + L-serine + ATP = L-seryl-tRNA(Ser) + AMP + diphosphate + H(+) [RHEA:12292]
  tRNA(Sec) + L-serine + ATP = L-seryl-tRNA(Sec) + AMP + diphosphate + H(+) [RHEA:42580]

Sub-pathway: selenocysteinyl-tRNA(Sec) from L-seryl-tRNA(Sec) (bacterial route)
Step 1 of 1: L-seryl-tRNA(Sec) selenium transferase (EC 2.9.1.1). Genes: selA (SAMN04489765_1408, A0A1H1CW30)
  L-seryl-tRNA(Sec) + selenophosphate + H(+) = L-selenocysteinyl-tRNA(Sec) + phosphate [RHEA:22728]

Pathway: selenocysteinyl-tRNA(Sec) biosynthesis (aminoacyl-trna biosynthesis) in Tsukamurella pulmonis.
